One subsystem of EMBL GEMs Nitrosomonas nitrosa Nm146, a genome-scale metabolic model of Nitrosomonas nitrosa Nm146: 3 reactions and 3 genes.
The model file names no subsystems; reactions are grouped by the subsystem or pathway that their identifiers have in BiGG, VMH, KEGG or MetaCyc, so a group may be only a fragment of its pathway.

1. Adenylate kinase
   CMP + CTP <-> 2 CDP  (cytosol)
   Genes: WP_090668247.1

2. Adenylate kinase
   CTP + DCMP <-> CDP + DCDP  (cytosol)
   Genes: WP_090668247.1

3. Sulfate adenylyltransferase, EC 2.7.7.4
   ATP + H+ + Sulfate -> Adenosine 5'-phosphosulfate + Diphosphate  (cytosol)
   Genes: WP_090666845.1 and WP_090666847.1

Genes: WP_090668247.1, WP_090666845.1, WP_090666847.1

Subsystem: Nucleotides